N-acetylneuraminate degradation in Proteiniclasticum ruminis

Class: Amino-sugar metabolism. Proteins placed by automatic annotation (unreviewed entries).

Sub-pathway: D-fructose 6-phosphate from N-acetylneuraminate
Step 3 of 5: N-acylglucosamine-6-phosphate 2-epimerase (EC 5.1.3.9). Genes: nanE (SAMN04488695_10470, A0A1I5B8J0), nanE (SAMN04488695_10572, A0A1I5BUW3)
  an N-acyl-D-glucosamine 6-phosphate = an N-acyl-D-mannosamine 6-phosphate [RHEA:23932]
Step 5 of 5: glucosamine-6-phosphate deaminase (EC 3.5.99.6). Genes: nagB (SAMN04488695_102165, A0A1I4ZUQ5)
  alpha-D-glucosamine 6-phosphate + H2O = beta-D-fructose 6-phosphate + NH4(+) [RHEA:12172]
